Methylglyoxal degradation in Chromobacterium violaceum ATCC 12472

Class: Secondary metabolite metabolism. Proteins placed by automatic annotation (unreviewed entries).

Sub-pathway: (R)-lactate from methylglyoxal
Step 1 of 2: lactoylglutathione lyase (EC 4.4.1.5). Genes: gloA (CV_1660, Q7NXG6)
  (R)-S-lactoylglutathione = methylglyoxal + glutathione [RHEA:19069]
Step 2 of 2: hydroxyacylglutathione hydrolase (EC 3.1.2.6). Genes: gloB (CV_1254, Q7NYM0)
  an S-(2-hydroxyacyl)glutathione + H2O = a 2-hydroxy carboxylate + glutathione + H(+) [RHEA:21864]
